Glyoxylate cycle in Vibrio genomosp. F6 str. FF-238

Class: Carbohydrate metabolism. Proteins placed by automatic annotation (unreviewed entries).

Sub-pathway: (S)-malate from isocitrate
Step 2 of 2: malate synthase (EC 2.3.3.9). Genes: A130_05110 (A0A1E5CY53)
  glyoxylate + acetyl-CoA + H2O = (S)-malate + CoA + H(+) [RHEA:18181]
